MapMan bin: Cell cycle organisation > mitosis and meiosis > meiotic recombination > meiotic crossover > class I interference-sensitive crossover pathway > SHOC1-PTD heterodimer
Species: Lonicera japonica
Database: MapMan bin assignment (PLAZA 5.0)
Identifier: 13.3.5.5.1.4
Parent bin: Cell cycle organisation > mitosis and meiosis > meiotic recombination > meiotic crossover > class I interference-sensitive crossover pathway
Child terms with annotated genes: Cell cycle organisation > mitosis and meiosis > meiotic recombination > meiotic crossover > class I interference-sensitive crossover pathway > SHOC1-PTD heterodimer > component PTD (4)

Cell cycle organisation > mitosis and meiosis > meiotic recombination > meiotic crossover > class I interference-sensitive crossover pathway > SHOC1-PTD heterodimer > component PTD (4):
Lj5C630T5 Lj7A235T22 Lj7A241T18 Lj7C240T16
